A KEGG organism pathway
Organism: Metarhizium brunneum (Eukaryotes > Fungi > Ascomycetes > Sordariomycetes)
Derived from the reference map by orthology, which does not show that the pathway is active here.

[Reaction sequence 1]
Step 1: Pimeloyl-[acyl-carrier protein] => 8-Amino-7-oxononanoate. Pimeloyl-[acyl-carrier protein] + L-Alanine <=> 8-Amino-7-oxononanoate + Acyl-carrier protein + CO2 (R10124, EC 2.3.1.47). Catalysed by 8-amino-7-oxononanoate synthase: G6M90_00g009680 (26238990), bioF_1 (26243650), BIOF (26246612).
Step 2: New starting compound: Pimeloyl-CoA => 8-Amino-7-oxononanoate. Pimeloyl-CoA + L-Alanine <=> 8-Amino-7-oxononanoate + CoA + CO2 (R03210, EC 2.3.1.47). Catalysed by 8-amino-7-oxononanoate synthase: G6M90_00g009680, bioF_1, BIOF.
Step 3: 8-Amino-7-oxononanoate => 7,8-Diaminononanoate. S-Adenosyl-L-methionine + 8-Amino-7-oxononanoate <=> S-Adenosyl-4-methylthio-2-oxobutanoate + 7,8-Diaminononanoate (R03231, EC 2.6.1.62). Catalysed by bifunctional dethiobiotin synthetase / spermidine---8-amino-7-oxononanoate transaminase: BIO3-BIO1 (26238989).
Step 4: 7,8-Diaminononanoate => Dethiobiotin. ATP + 7,8-Diaminononanoate + CO2 <=> ADP + Orthophosphate + Dethiobiotin (R03182, EC 6.3.3.3). Catalysed by bifunctional dethiobiotin synthetase / spermidine---8-amino-7-oxononanoate transaminase: BIO3-BIO1.
Step 5: Dethiobiotin => Biotin. Dethiobiotin + Sulfur donor + 2 S-Adenosyl-L-methionine + 2 e- + 2 H+ <=> Biotin + 2 L-Methionine + 2 5'-Deoxyadenosine (R01078, EC 2.8.1.6). Catalysed by biotin synthase: BIO2 (26238991).

[Further reactions]
- Malonyl-[acp] methyl ester => 3-Ketoglutaryl-[acp] methyl ester. Malonyl-[acp] methyl ester + Malonyl-[acyl-carrier protein] <=> 3-Ketoglutaryl-[acp] methyl ester + CO2 + Acyl-carrier protein (R10115, EC 2.3.1.179). Catalysed by 3-oxoacyl-[acyl-carrier-protein] synthase II: G6M90_00g015390 (26238432).
- 3-Ketoglutaryl-[acp] methyl ester => 3-Hydroxyglutaryl-[acp] methyl ester. 3-Ketoglutaryl-[acp] methyl ester + NADPH + H+ <=> 3-Hydroxyglutaryl-[acp] methyl ester + NADP+ (R10116, EC 1.1.1.100). Catalysed by 3-oxoacyl-[acyl-carrier protein] reductase: nodG (26241156), Arp2_0 (26241245), phaB (26242241), fabG_2 (26247207).
- Glutaryl-[acp] methyl ester => 3-Ketopimeloyl-[acp] methyl ester. Glutaryl-[acp] methyl ester + Malonyl-[acyl-carrier protein] <=> 3-Ketopimeloyl-[acp] methyl ester + CO2 + Acyl-carrier protein (R10119, EC 2.3.1.179). Catalysed by 3-oxoacyl-[acyl-carrier-protein] synthase II: G6M90_00g015390.
- 3-Ketopimeloyl-[acp] methyl ester => 3-Hydroxypimeloyl-[acp] methyl ester. 3-Ketopimeloyl-[acp] methyl ester + NADPH + H+ <=> 3-Hydroxypimeloyl-[acp] methyl ester + NADP+ (R10120, EC 1.1.1.100). Catalysed by 3-oxoacyl-[acyl-carrier protein] reductase: nodG, Arp2_0, phaB, fabG_2.
- 8-Amino-7-(carboxyamino)nonanoate => Dethiobiotin. 8-Amino-7-(carboxyamino)nonanoate + ATP <=> Dethiobiotin + ADP + Orthophosphate (R12934, EC 6.3.3.3). Catalysed by bifunctional dethiobiotin synthetase / spermidine---8-amino-7-oxononanoate transaminase: BIO3-BIO1.
- 8-Amino-7-oxononanoate => 7,8-Diaminononanoate. Spermidine + 8-Amino-7-oxononanoate <=> N-(3-Aminopropyl)-4-aminobutanal + 7,8-Diaminononanoate (R13517, EC 2.6.1.127). Catalysed by bifunctional dethiobiotin synthetase / spermidine---8-amino-7-oxononanoate transaminase: BIO3-BIO1.
- Biotin => Biotinyl-5'-AMP. ATP + Biotin <=> Diphosphate + Biotinyl-5'-AMP (R01074, EC 6.3.4.10, 6.3.4.11, 6.3.4.15, 6.3.4.9). Catalysed by biotin---protein ligase: BPL1 (26239941).
- Biotinyl-5'-AMP => Holo-[carboxylase]. Biotinyl-5'-AMP + Apo-[carboxylase] <=> AMP + Holo-[carboxylase] (R05145, EC 6.3.4.10, 6.3.4.11, 6.3.4.15, 6.3.4.9). Catalysed by biotin---protein ligase: BPL1.

The pathway described above: Biotin metabolism - Metarhizium brunneum
KEGG pathway mbrn00780
Class: Metabolism > Metabolism of cofactors and vitamins

[Modules complete in this genome]
- Biotin biosynthesis, pimeloyl-ACP/CoA => biotin (M00123)
